Organism: Homo sapiens

Components:
MAP2 (Microtubule-associated protein 2, UniProt P11137)
PRKACG (cAMP-dependent protein kinase catalytic subunit gamma, UniProt P22612)
SPIN2A (Spindlin-2A, UniProt Q99865)

hu.MAP: huMAP3_10543.1
Evidence: machine learning method evidence used in automatic assertion (ECO:0008004)

Complex: Predicted complex MAP2-PRKACG-SPIN2A
Complex Portal accession: CPX-15793